Chromatin organisation > post-translational histone modification > histone lysine methylation > COMPASS histone trimethylation complex > component RBL
Citrus clementina, MapMan bin assignment (PLAZA 5.0)

Identifier: 12.3.3.1.2
Parent bin: Chromatin organisation > post-translational histone modification > histone lysine methylation > COMPASS histone trimethylation complex

Genes assigned to this bin (1):
- LOC18051811 (protein RBL)
